A KEGG organism pathway
Organism: Leptospira kobayashii (Prokaryotes > Bacteria > Spirochaetota > Leptospira)
Projected from a reference pathway through KEGG orthologs, so not all of it need apply to this organism.

[Reaction sequence 1]
1. Phosphatidate => CDP-diacylglycerol. CTP + Phosphatidate <=> Diphosphate + CDP-diacylglycerol (R01799, EC 2.7.7.41). Catalysed by phosphatidate cytidylyltransferase: cdsA (LPTSP3_g07890).
2. CDP-diacylglycerol => Phosphatidylserine. CDP-diacylglycerol + L-Serine <=> CMP + Phosphatidylserine (R01800, EC 2.7.8.8). Catalysed by CDP-diacylglycerol---serine O-phosphatidyltransferase: pssA (LPTSP3_g12630).
3. Phosphatidylserine => Phosphatidylethanolamine. Phosphatidylserine <=> Phosphatidylethanolamine + CO2 (R02055, EC 4.1.1.65). Catalysed by phosphatidylserine decarboxylase: alsT (LPTSP3_g08600).

[Further reactions]
- sn-Glycero-3-phosphocholine => sn-Glycerol 3-phosphate + Choline. sn-Glycero-3-phosphocholine + H2O <=> Choline + sn-Glycerol 3-phosphate (R01030, EC 3.1.4.46). Catalysed by glycerophosphoryl diester phosphodiesterase: glpQ_1 (LPTSP3_g16720), glpQ_2 (LPTSP3_g35480).
- sn-Glycerol 3-phosphate <=> Glycerone phosphate. sn-Glycerol 3-phosphate + NAD+ <=> Glycerone phosphate + NADH + H+ (R00842, EC 1.1.1.94). Catalysed by glycerol-3-phosphate dehydrogenase (NAD(P)+): gpsA_3 (LPTSP3_g32660).
- 1-Acyl-sn-glycerol 3-phosphate => Phosphatidate. Phosphatidate + CoA <=> 1-Acyl-sn-glycerol 3-phosphate + Acyl-CoA (R02241, EC 2.3.1.51). Catalysed by 1-acyl-sn-glycerol-3-phosphate acyltransferase: LPTSP3_g04170, plsC_1 (LPTSP3_g23270), plsC_2 (LPTSP3_g33410).
- sn-Glycerol 3-phosphate <=> Glycerone phosphate. sn-Glycerol 3-phosphate + NADP+ <=> Glycerone phosphate + NADPH + H+ (R00844, EC 1.1.1.94). Catalysed by glycerol-3-phosphate dehydrogenase (NAD(P)+): gpsA_3.
- sn-Glycerol 3-phosphate <=> Glycerone phosphate. sn-Glycerol 3-phosphate + FAD <=> Glycerone phosphate + FADH2 (R00848, EC 1.1.5.3). Catalysed by glycerol-3-phosphate dehydrogenase: glpA_1 (LPTSP3_g19570), glpA_2 (LPTSP3_g37040).
- sn-Glycerol 3-phosphate => 1-Acyl-sn-glycerol 3-phosphate. Acyl phosphate + sn-Glycerol 3-phosphate <=> 1-Acyl-sn-glycerol 3-phosphate + Orthophosphate (R12241, EC 2.3.1.275). Catalysed by acyl phosphate:glycerol-3-phosphate acyltransferase: plsY (LPTSP3_g13610).
- Ethanolamine <=> Acetaldehyde. Ethanolamine <=> Acetaldehyde + Ammonia (R00749, EC 4.3.1.7). Catalysed by ethanolamine ammonia-lyase large subunit: LPTSP3_g04450; ethanolamine ammonia-lyase small subunit: eutC (LPTSP3_g04460).
- sn-Glycero-3-phosphoethanolamine => Ethanolamine + sn-Glycerol 3-phosphate. sn-Glycero-3-phosphoethanolamine + H2O <=> Ethanolamine + sn-Glycerol 3-phosphate (R01470, EC 3.1.4.46). Catalysed by glycerophosphoryl diester phosphodiesterase: glpQ_1, glpQ_2.
- CDP-diacylglycerol => Phosphatidylglycerophosphate. CDP-diacylglycerol + sn-Glycerol 3-phosphate <=> CMP + Phosphatidylglycerophosphate (R01801, EC 2.7.8.5). Catalysed by CDP-diacylglycerol---glycerol-3-phosphate 3-phosphatidyltransferase: pgsA_2 (LPTSP3_g19720).
- CDP-diacylglycerol + Phosphatidylglycerol => Cardiolipin. Phosphatidylglycerol + CDP-diacylglycerol <=> Cardiolipin + CMP (R02030, EC 2.7.8.41). Catalysed by cardiolipin synthase (CMP-forming): pgsA_1 (LPTSP3_g13450).

Name of this pathway: Glycerophospholipid metabolism - Leptospira kobayashii
KEGG pathway lkb00564
Class: Metabolism > Lipid metabolism

[Modules complete in this genome]
- Phosphatidylethanolamine (PE) biosynthesis, PA => PS => PE (M00093)
